A KEGG organism pathway
Organism: Minwuia sp. contig_746 (Prokaryotes > Bacteria > Alphaproteobacteria > Minwuia)
The steps and any description are KEGG's general ones. This genome's genes are matched to them by orthology.
Only part of this genome's gene assignments is listed here.

## Reactions
  (S)-Mandelate <=> (R)-Mandelate (R03791, EC 5.1.2.2). Catalysed by mandelate racemase: ACMVY4_19770.
  Benzonitrile => Benzamide. Benzonitrile + H2O <=> Benzamide (R05596, EC 4.2.1.84). Catalysed by nitrile hydratase subunit alpha: nthA (ACMVY4_03410); nitrile hydratase subunit beta: nthB (ACMVY4_03415).

The pathway described above: Aminobenzoate degradation - Minwuia sp. contig_746
KEGG pathway minw00627
Class: Metabolism > Xenobiotics biodegradation and metabolism
